Oxidative phosphorylation in Nitrosospira lacus

Class: Energy metabolism. Proteins placed by automatic annotation (unreviewed entries).

Member: cytochrome-c oxidase (EC 7.1.1.9). Genes: EBAPG3_001820 (A0A1W6SLC4), EBAPG3_011745 (A0A1W6SRE0)
  4 Fe(II)-[cytochrome c] + O2 + 8 H(+)(in) = 4 Fe(III)-[cytochrome c] + 2 H2O + 4 H(+)(out) [RHEA:11436]
